Organism: Cenchrus purpureus
Source: MapMan bin assignment (PLAZA 5.0)

Benzoyl-CoA ligase (1):
GWHGAORA054280

MapMan bin: Clade-specific metabolism > Brassicaceae > glucosinolate biosynthesis > secondary modifications
Identifier: 30.1.1.10
Parent bin: Clade-specific metabolism > Brassicaceae > glucosinolate biosynthesis
Child terms with annotated genes: Clade-specific metabolism > Brassicaceae > glucosinolate biosynthesis > secondary modifications > benzoyl-CoA ligase (BZO1) (1)
